Threonine and Lysine Metabolism in Treponema maltophilum ATCC 51939
Subsystem of EMBL GEMs Treponema maltophilum ATCC 51939, a genome-scale metabolic model of Treponema maltophilum ATCC 51939. It holds 10 reactions and 8 genes.
The model file names no subsystems; reactions are grouped by the subsystem or pathway that their identifiers have in BiGG, VMH, KEGG or MetaCyc, so a group may be only a fragment of its pathway.

1. Aspartate kinase (ASPK), EC 2.7.2.4
   L-Aspartate + ATP ⇌ 4-Phospho-L-aspartate + ADP  (cytosol)
   Genes: WP_016525862.1

2. Homoserine dehydrogenase (NADPH) (HSDy), EC 1.1.1.3
   L-Homoserine + NADP+ ⇌ L-Aspartate 4-semialdehyde + H+ + NADPH  (cytosol)
   Genes: WP_016525862.1

3. Dihydrodipicolinate synthase (DHDPS)
   L-Aspartate 4-semialdehyde + Pyruvate → 2,3-Dihydrodipicolinate + H+ + 2 H2O  (cytosol)
   Genes: WP_016524733.1 or WP_016526081.1

4. Dihydrodipicolinate reductase (NADPH) (DHDPRy), EC 1.3.1.26
   2,3-Dihydrodipicolinate + H+ + NADPH → NADP+ + 2,3,4,5-Tetrahydrodipicolinate  (cytosol)
   Genes: WP_016525851.1

5. Tetrahydrodipicolinate succinylase (THDPS), EC 2.3.1.117
   H2O + Succinyl-CoA + 2,3,4,5-Tetrahydrodipicolinate → CoA + N-Succinyl-2-L-amino-6-oxoheptanedioate  (cytosol)

6. Succinyldiaminopimelate transaminase (SDPTA), EC 2.6.1.17
   2-Oxoglutarate + N-Succinyl-LL-2,6-diaminoheptanedioate ⇌ L-Glutamate + N-Succinyl-2-L-amino-6-oxoheptanedioate  (cytosol)

7. Succinyl-diaminopimelate desuccinylase (SDPDS), EC 3.5.1.18
   H2O + N-Succinyl-LL-2,6-diaminoheptanedioate → LL-2,6-Diaminoheptanedioate + Succinate  (cytosol)
   Genes: WP_016524691.1 or WP_016526303.1

8. Diaminopimelate epimerase (DAPE), EC 5.1.1.7
   LL-2,6-Diaminoheptanedioate ⇌ Meso-2,6-Diaminoheptanedioate  (cytosol)

9. Diaminopimelate decarboxylase (DAPDC), EC 4.1.1.20
   Meso-2,6-Diaminoheptanedioate + H+ → CO2 + L-Lysine  (cytosol)
   Genes: WP_016524731.1

10. Threonine synthase (THRS), EC 4.2.3.1
   H2O + O-Phospho-L-homoserine → Phosphate + L-Threonine  (cytosol)
   Genes: WP_016525390.1

Genes: WP_016525862.1, WP_016524731.1, WP_016525851.1, WP_016524733.1, WP_016526081.1, WP_016524691.1, WP_016526303.1, WP_016525390.1